Organism: Cardamine hirsuta
Source: MapMan bin assignment (PLAZA 5.0)

Genes assigned to this bin (1):
- CARHR045960

MapMan bin: Photosynthesis > calvin cycle > phosphoglycerate kinase
Identifier: 1.2.2
Parent bin: Photosynthesis > calvin cycle
